Organism: Eucalyptus grandis
Source: MapMan bin assignment (PLAZA 5.0)

CCT chaperonin complex (9):
- LOC104418413 (T-complex protein 1 subunit alpha)
- LOC104421397 (T-complex protein 1 subunit eta)
- LOC104425810 (T-complex protein 1 subunit delta)
- LOC104433468 (T-complex protein 1 subunit epsilon)
- LOC104442858 (T-complex protein 1 subunit theta)
- LOC104445019 (T-complex protein 1 subunit gamma)
- LOC104448896 (T-complex protein 1 subunit beta)
- LOC104449419 (T-complex protein 1 subunit zeta 1)
- LOC104450299 (T-complex protein 1 subunit beta)

Prefoldin co-chaperone complex (15):
Eucgr.D01577, Eucgr.D01580, Eucgr.D01581, Eucgr.D01598, Eucgr.E01978, Eucgr.E01999, Eucgr.E02007, LOC104414799, LOC104415427, LOC104421619, LOC104441555, LOC104444670, LOC104444830, LOC104446540, LOC104452900

Post-CCT pathway (6):
Eucgr.E01748, LOC104425369, LOC104425495, LOC104434021, LOC104442373, LOC104444373

MapMan bin: Cytoskeleton organisation > actin and tubulin folding
Identifier: 20.3
Parent bin: Cytoskeleton organisation
Child terms with annotated genes: Cytoskeleton organisation > actin and tubulin folding > CCT chaperonin folding complex (9); Cytoskeleton organisation > actin and tubulin folding > Prefoldin co-chaperone complex (15); Cytoskeleton organisation > actin and tubulin folding > post-CCT Tubulin folding pathway (6)
